Organism: Metapseudomonas lalkuanensis. Proteins placed by automatic annotation (unreviewed entries).

Member: S-methyl-5'-thioinosine phosphorylase (EC 2.4.2.44). Genes: FXN65_09865 (A0A5J6QP49)
  S-methyl-5'-thioinosine + phosphate = 5-(methylsulfanyl)-alpha-D-ribose 1-phosphate + hypoxanthine [RHEA:30643]

Pathway: purine nucleoside salvage (purine metabolism) in Metapseudomonas lalkuanensis.
